Pathway: Streptomycin biosynthesis - Bifidobacterium subtile
KEGG pathway bsue00521
Organism: Bifidobacterium subtile (Prokaryotes > Bacteria > Actinomycetota > Bifidobacterium)
Genes are placed on KEGG's reference pathway by orthology. The organism may not use every step.
Class: Metabolism > Biosynthesis of other secondary metabolites

Streptomycin is an aminocyclitol-aminoglycoside antibiotic produced by Streptomyces griseus. Streptomycin consists of aminocyclitol (streptidine), 6-deoxyhexose (streptose), and N-methyl-L-glucosamine moieties, which are formed by independent biosynthetic pathways. All of the moieties are derived from D-glucose. The streptidine moiety is synthesized via myo-inositol, which is then oxidized at C-1 and transaminated to give scyllo-inosamine. After phosphorylation, the compound is transamidinated by arginine. The same procedure is repeated at the C-3 position. The streptose moiety is made from D-glucose via a dTDP-glucose pathway. The exact biosynthetic route for the N-methyl-L-glucosamine moiety is unknown, though the biosynthetic gene cluster have been proposed.

## dTDP-L-Rha biosynthesis, Glc-1P => dTDP-L-Rha (module M00793, complete in this genome)
1. D-Glucose 1-phosphate => dTDP-glucose. dTTP + D-Glucose 1-phosphate <=> Diphosphate + dTDP-glucose (R02328, EC 2.7.7.24). Catalysed by glucose-1-phosphate thymidylyltransferase: rfbA (BS3272_01915), rfbA (BS3272_10030).
2. dTDP-glucose => dTDP-4-oxo-6-deoxy-D-glucose. dTDP-glucose <=> dTDP-4-oxo-6-deoxy-D-glucose + H2O (R06513, EC 4.2.1.46). Catalysed by dTDP-glucose 4,6-dehydratase: rfbB (BS3272_10015).
3. dTDP-4-oxo-6-deoxy-D-glucose <=> dTDP-4-dehydro-beta-L-rhamnose (R06514, EC 5.1.3.13). Catalysed by dTDP-4-dehydrorhamnose 3,5-epimerase/reductase: BS3272_10010.
4. dTDP-4-dehydro-beta-L-rhamnose => dTDP-L-rhamnose. dTDP-L-rhamnose + NADP+ <=> dTDP-4-dehydro-beta-L-rhamnose + NADPH + H+ (R02777, EC 1.1.1.133). Catalysed by dTDP-4-dehydrorhamnose 3,5-epimerase/reductase: BS3272_10010.

## Further reactions
- D-Glucose 1-phosphate <=> D-Glucose 6-phosphate (R08639, EC 5.4.2.2). Catalysed by phosphoglucomutase: BS3272_08395.
- D-Glucose 6-phosphate <=> 1D-myo-Inositol 3-phosphate (R07324, EC 5.5.1.4). Catalysed by myo-inositol-1-phosphate synthase: BS3272_08920.
- 1D-myo-Inositol 3-phosphate => myo-Inositol. 1D-myo-Inositol 3-phosphate + H2O <=> myo-Inositol + Orthophosphate (R01187, EC 3.1.3.25). Catalysed by myo-inositol-1(or 4)-monophosphatase: BS3272_04070.

## Compounds on the reference map, across all species
D-Glucose; D-Glucose 6-phosphate; D-Glucose 1-phosphate; myo-Inositol; Streptomycin; dTDP-4-dehydro-beta-L-rhamnose; 2,4,6/3,5-Pentahydroxycyclohexanone; dTDP-glucose; Streptidine 6-phosphate; Streptomycin 6-phosphate; 1-Amino-1-deoxy-scyllo-inositol; Dihydrostreptomycin 6-phosphate; 1-Amino-1-deoxy-scyllo-inositol 4-phosphate; 1-Guanidino-1-deoxy-scyllo-inositol 4-phosphate; 1D-1-Guanidino-3-amino-1,3-dideoxy-scyllo-inositol; dTDP-L-rhamnose; dTDP-L-dihydrostreptose; 1D-myo-Inositol 3-phosphate; 1-Guanidino-1-deoxy-scyllo-inositol; 1D-1-Guanidino-1-deoxy-3-dehydro-scyllo-inositol; O-(1->4)-alpha-L-Dihydrostreptosyl-streptidine 6-phosphate; NDP-N-methyl-L-glucosamine; N1-Amidinostreptamine 6-phosphate; dTDP-4-oxo-6-deoxy-D-glucose

## Modules complete in this genome
- dTDP-L-Rha biosynthesis, Glc-1P => dTDP-L-Rha (M00793)

## Related pathways
- Polyketide sugar unit biosynthesis
